Organism: Streptomyces liliifuscus. Proteins placed by automatic annotation (unreviewed entries).

Sub-pathway: (S)-ureidoglycolate from allantoate (aminidohydrolase route)
Step 1 of 1: allantoicase (EC 3.5.3.4). Genes: alc (JEQ17_10945, A0A7T7I2R6)
  allantoate + H2O = (S)-ureidoglycolate + urea [RHEA:11016]

Pathway: (S)-allantoin degradation (nitrogen metabolism) in Streptomyces liliifuscus.
